Peptidoglycan recycling in Stutzerimonas stutzeri ATCC 17588 = LMG 11199

Class: Cell wall biogenesis. Proteins placed by automatic annotation (unreviewed entries).

Member: anhydro-N-acetylmuramic acid kinase (EC 2.7.1.170). Genes: ydhH (PSTAB_0652, F8H9A7)
  1,6-anhydro-N-acetyl-beta-muramate + ATP + H2O = N-acetyl-D-muramate 6-phosphate + ADP + H(+) [RHEA:24952]
Member: UDP-N-acetylmuramate L-alanyl-gamma-D-glutamyl-meso-2,6-diaminoheptanedioate ligase (EC 6.3.2.45). Genes: mpl (PSTAB_3642, F8H1Q6)
  UDP-N-acetyl-alpha-D-muramate + L-alanyl-gamma-D-glutamyl-meso-2,6-diaminopimelate + ATP = UDP-N-acetyl-alpha-D-muramoyl-L-alanyl-gamma-D-glutamyl-meso-2,6-diaminopimelate + ADP + phosphate + H(+) [RHEA:29563]
Other members. Genes: ycfO (PSTAB_1631, F8H756)
